Polyisoprenoid biosynthesis

Organism: Zoysia japonica
Source: Plant Reactome R-ZJA-1119367; GO: isoprenoid biosynthetic process (GO:0008299)

Inferred computationally, by protein orthology, from the curated rice pathway; names of forms and residue numbers follow that pathway's proteins.

Parent pathway: Secondary metabolism

Steps (the source gives no order):

Step 1: isopentenyl-diphosphate delta-isomerase
Equation: IPPP => DMAPP
Location: plastid stroma
Catalysed by: Homologues of hydrolase (LOC_OS07G36190.1), isopentenyl-diphosphate delta-isomerase activity (EC 5.3.3.2)
Where:
  IPPP = isopentenyl diphosphate(3-)
  DMAPP = prenyl diphosphate
  Homologues of hydrolase (LOC_OS07G36190.1) = any of Zjn_sc00025.1.g01810.1.am.mkhc, Zjn_sc00008.1.g11990.1.sm.mkhc, Zjn_sc00012.1.g04220.1.sm.mkhc
Follows, from another pathway: 1-hydroxy-2-methyl-2-(E)-butenyl 4-diphosphate+NAD(P)H+H+->delta3-isopentenyl-PP+NAD(P)++H2O (in Methylerythritol phosphate pathway)

Step 2: a trans-polyisoprenyln-PP+delta3-isopentenyl-PP->a trans-polyisoprenyln-PP+diphosphate
Equation: a trans-polyisoprenyln-PP + IPPP => a trans-polyisoprenyln-PP + PPi
Location: plastid stroma
Catalysed by: Homologues of polyprenyl synthetase (LOC_OS05G50550.1), transferase activity, transferring alkyl or aryl (other than methyl) groups (EC 2.5, 2.5.1)
Where:
  Homologues of polyprenyl synthetase (LOC_OS05G50550.1) = any of Zjn_sc00048.1.g00980.1.am.mkhc, Zjn_sc00010.1.g03790.1.sm.mkhc

Step 3: di-trans,poly-cis-decaprenylcistransferase
Equation: a cis,trans-polyisoprenyln-PP + IPPP => a cis,trans-polyisoprenyln-PP + PPi
Location: plastid stroma
Catalysed by: Homologues of dehydrodolichyl diphosphate synthase (LOC_OS07G41680.1), transferase activity, transferring alkyl or aryl (other than methyl) groups (EC 2.5, 2.5.1)
Where:
  Homologues of dehydrodolichyl diphosphate synthase (LOC_OS07G41680.1) = any of Zjn_sc00009.1.g05960.1.sm.mk, Zjn_sc00849.1.g00010.1.sm.mk, Zjn_sc00849.1.g00020.1.sm.mk

Members (8): Zjn_sc00008.1.g11990.1.sm.mkhc, Zjn_sc00009.1.g05960.1.sm.mk, Zjn_sc00010.1.g03790.1.sm.mkhc, Zjn_sc00012.1.g04220.1.sm.mkhc, Zjn_sc00025.1.g01810.1.am.mkhc, Zjn_sc00048.1.g00980.1.am.mkhc, Zjn_sc00849.1.g00010.1.sm.mk, Zjn_sc00849.1.g00020.1.sm.mk